EMBL GEMs Kitasatospora cheerisanensis KCTC 2395: Riboflavin metabolism
Organism: Kitasatospora cheerisanensis KCTC 2395
3 reactions and 3 genes.
The model file names no subsystems; reactions are grouped by the subsystem or pathway that their identifiers have in BiGG, VMH, KEGG or MetaCyc, so a group may be only a fragment of its pathway.

reaction | equation | compartment | EC | gene rule | PMID
ACP1_FMN: ACP1 FMN | FMN + H2O -> Phosphate + Riboflavin | cytosol | 3.1.3.2 | WP_035867141.1 | -
GTPCII: GTP cyclohydrolase II | GTP + 3 H2O -> Formate + 2 H+ + Diphosphate + 2 5 Diamino 6 hydroxy 4 5 phosphoribosylamino pyrimidine | cytosol | - | WP_035859617.1 or WP_084224023.1 | -
DHPPDA: Diaminohydroxyphosphoribosylaminopyrimidine deaminase | H+ + H2O + 2 5 Diamino 6 hydroxy 4 5 phosphoribosylamino pyrimidine -> 5-Amino-6-(5'-phosphoribosylamino)uracil + Ammonium | cytosol | - | - | -

Genes: WP_035867141.1, WP_035859617.1, WP_084224023.1